7-cyano-7-deazaguanine biosynthesis in Peribacillus glennii

Class: Purine metabolism. Proteins placed by automatic annotation (unreviewed entries).

Member: 6-carboxytetrahydropterin synthase (EC 4.1.2.50). Genes: queD (D0466_02745, A0A372LEZ3)
  7,8-dihydroneopterin 3'-triphosphate + H2O = 6-carboxy-5,6,7,8-tetrahydropterin + triphosphate + acetaldehyde + 2 H(+) [RHEA:27966]
Member: 7-carboxy-7-deazaguanine synthase (EC 4.3.99.3). Genes: queE (D0466_02740, A0A372LF37)
  6-carboxy-5,6,7,8-tetrahydropterin + H(+) = 7-carboxy-7-carbaguanine + NH4(+) [RHEA:27974]
Member: 7-cyano-7-deazaguanine synthase (EC 6.3.4.20). Genes: queC (D0466_02750, A0A372LFK9)
  7-carboxy-7-carbaguanine + NH4(+) + 2 ATP = 7-cyano-7-carbaguanine + 2 AMP + 2 diphosphate + 2 H(+) [RHEA:27982]
